Regulon: Eucgr.K02654 targets
Species: Eucalyptus grandis
Database: PlantRegMap
Method: promoter scan with the factor's binding motif, no further support

Genes with the motif in their promoter (1324):
Eucgr.H02074, Eucgr.F00407, Eucgr.D02502, Eucgr.F01547, Eucgr.H03532, Eucgr.B01307, Eucgr.C02432, Eucgr.L00001, Eucgr.A01143, Eucgr.A02891, Eucgr.H04640, Eucgr.K02714, Eucgr.J02949, Eucgr.L02760, Eucgr.A01095, Eucgr.L00776, Eucgr.E04160, Eucgr.A00170, Eucgr.A01836, Eucgr.B04010, Eucgr.E00326, Eucgr.J02609, Eucgr.E03849, Eucgr.J02614, Eucgr.C03833,
Eucgr.F02984, Eucgr.B00710, Eucgr.K03314, Eucgr.H03082, Eucgr.I00088, Eucgr.E03924, Eucgr.J00281, Eucgr.D02089, Eucgr.J00588, Eucgr.F03004, Eucgr.F00643, Eucgr.F01952, Eucgr.J03100, Eucgr.C00383, Eucgr.C00655, Eucgr.F03278, Eucgr.C01876, Eucgr.G03388, Eucgr.B00619, Eucgr.B01067, Eucgr.C00488, Eucgr.I01557, Eucgr.E04012, Eucgr.J02250, Eucgr.G02322,
Eucgr.L01525, Eucgr.F03812, Eucgr.F03631, Eucgr.F02990, Eucgr.C03449, Eucgr.H01007, Eucgr.K00526, Eucgr.D00919, Eucgr.K00319, Eucgr.J03200, Eucgr.G02895, Eucgr.D01200, Eucgr.G00114, Eucgr.C00844, Eucgr.B01913, Eucgr.H00133, Eucgr.J00903, Eucgr.H01611, Eucgr.J02163, Eucgr.F04240, Eucgr.D01927, Eucgr.F03024, Eucgr.C03700, Eucgr.K01803, Eucgr.A00639,
Eucgr.E02759, Eucgr.G01815, Eucgr.F01155, Eucgr.F01219, Eucgr.J02440, Eucgr.G02390, Eucgr.D00426, Eucgr.K03601, Eucgr.F03743, Eucgr.D00905, Eucgr.B01700, Eucgr.I01362, Eucgr.F03308, Eucgr.A00345, Eucgr.B00747, Eucgr.G00796, Eucgr.D02331, Eucgr.G01942, Eucgr.E04060, Eucgr.G01081, Eucgr.L03553, Eucgr.D02432, Eucgr.B01442, Eucgr.D02396, Eucgr.B03832,
Eucgr.C04265, Eucgr.E02757, Eucgr.G02560, Eucgr.D01895, Eucgr.H00923, Eucgr.F04027, Eucgr.E00716, Eucgr.G02575, Eucgr.B02900, Eucgr.J00202, Eucgr.K02287, Eucgr.E03317, Eucgr.K01264, Eucgr.L00123, Eucgr.L01583, Eucgr.I02232, Eucgr.F03345, Eucgr.K01935, Eucgr.F00485, Eucgr.B03415, Eucgr.G01442, Eucgr.E00117, Eucgr.K02983, Eucgr.L00247, Eucgr.G02774,
Eucgr.B01736, Eucgr.G01493, Eucgr.B00399, Eucgr.J00932, Eucgr.E03536, Eucgr.E01218, Eucgr.G02898, Eucgr.K00711, Eucgr.J01955, Eucgr.G03055, Eucgr.A00721, Eucgr.K00243, Eucgr.F01299, Eucgr.I02749, Eucgr.K01014, Eucgr.K00320, Eucgr.B01318, Eucgr.L02671, Eucgr.L02618, Eucgr.H04786, Eucgr.B00859, Eucgr.K03018, Eucgr.E00615, Eucgr.H01894, Eucgr.J02529,
Eucgr.A01682, Eucgr.E03873, Eucgr.F03550, Eucgr.B00515, Eucgr.H03385, Eucgr.C01970, Eucgr.H01225, Eucgr.F00185, Eucgr.J01621, Eucgr.I01149, Eucgr.H04933, Eucgr.I00101, Eucgr.B02815, Eucgr.B00040, Eucgr.H02917, Eucgr.F04247, Eucgr.A00740, Eucgr.L03623, Eucgr.A02402, Eucgr.C03643, Eucgr.E00188, Eucgr.A02607, Eucgr.D01155, Eucgr.G00324, Eucgr.E01774,
Eucgr.H04522, Eucgr.K01879, Eucgr.B02686, Eucgr.K01494, Eucgr.D00934, Eucgr.J02006, Eucgr.I01463, Eucgr.D02391, Eucgr.G00373, Eucgr.B03302, Eucgr.B03184, Eucgr.L01438, Eucgr.J02275, Eucgr.A01049, Eucgr.D00935, Eucgr.E00016, Eucgr.D02339, Eucgr.L02883, Eucgr.L02203, Eucgr.F00650, Eucgr.B00331, Eucgr.E01750, Eucgr.A00628, Eucgr.F03525, Eucgr.E03677,
Eucgr.A01867, Eucgr.C01510, Eucgr.G01462, Eucgr.H04958, Eucgr.G03125, Eucgr.G00214, Eucgr.B01416, Eucgr.J01625, Eucgr.I00423, Eucgr.B01031, Eucgr.H00460, Eucgr.I00789, Eucgr.I01180, Eucgr.G02389, Eucgr.E04065, Eucgr.C02987, Eucgr.H01628, Eucgr.F02584, Eucgr.D00707, Eucgr.J02883, Eucgr.A00998, Eucgr.C02862, Eucgr.H01946, Eucgr.G03223, Eucgr.F03985,
Eucgr.F04309, Eucgr.H00950, Eucgr.K03477, Eucgr.B03436, Eucgr.F02945, Eucgr.J02294, Eucgr.G02325, Eucgr.K00335, Eucgr.A02149, Eucgr.H00507, Eucgr.F00130, Eucgr.K03062, Eucgr.B03138, Eucgr.F03510, Eucgr.E02852, Eucgr.H03071, Eucgr.J03008, Eucgr.K01124, Eucgr.B00106, Eucgr.G01983, Eucgr.F03317, Eucgr.G00992, Eucgr.H01613, Eucgr.E02261, Eucgr.I00817,
Eucgr.C04156, Eucgr.H01841, Eucgr.D01447, Eucgr.H04111, Eucgr.K01144, Eucgr.L01104, Eucgr.D01369, Eucgr.G02011, Eucgr.A01308, Eucgr.F04485, Eucgr.K00842, Eucgr.A01357, Eucgr.B02893, Eucgr.A02201, Eucgr.A00423, Eucgr.I01337, Eucgr.B02074, Eucgr.I02416, Eucgr.F02743, Eucgr.K01386, Eucgr.J01231, Eucgr.C03298, Eucgr.J01241, Eucgr.K01050, Eucgr.H01736,
Eucgr.C00615, Eucgr.B02234, Eucgr.H04259, Eucgr.K01749, Eucgr.J02235, Eucgr.F03956, Eucgr.G02260, Eucgr.C01078, Eucgr.H03470, Eucgr.A02205, Eucgr.B00353, Eucgr.E03242, Eucgr.J00083, Eucgr.I02037, Eucgr.G02959, Eucgr.K02378, Eucgr.D01709, Eucgr.B03019, Eucgr.H00296, Eucgr.H00506, Eucgr.J01752, Eucgr.I02222, Eucgr.B03971, Eucgr.E03669, Eucgr.K03000,
Eucgr.F03621, Eucgr.G03060, Eucgr.F02631, Eucgr.D02602, Eucgr.D01394, Eucgr.L01890, Eucgr.K03454, Eucgr.A00906, Eucgr.K01027, Eucgr.K02890, Eucgr.G02504, Eucgr.L01593, Eucgr.D00896, Eucgr.F00412, Eucgr.J01225, Eucgr.H03362, Eucgr.H00222, Eucgr.F00137, Eucgr.C04236, Eucgr.F00951, Eucgr.E00135, Eucgr.E03384, Eucgr.D01510, Eucgr.I02177, Eucgr.I02482,
Eucgr.E01549, Eucgr.J00445, Eucgr.A00378, Eucgr.L00808, Eucgr.B02403, Eucgr.A00152, Eucgr.E00805, Eucgr.F01048, Eucgr.H00473, Eucgr.C00983, Eucgr.D01990, Eucgr.B01959, Eucgr.F00639, Eucgr.K00709, Eucgr.E03967, Eucgr.J01892, Eucgr.H03264, Eucgr.A02077, Eucgr.J02445, Eucgr.F00494, Eucgr.C03418, Eucgr.F00228, Eucgr.B02502, Eucgr.L03357, Eucgr.B03606,
Eucgr.H00721, Eucgr.L01331, Eucgr.B00366, Eucgr.G01063, Eucgr.I01605, Eucgr.J00236, Eucgr.D02269, Eucgr.C00638, Eucgr.I01979, Eucgr.D00351, Eucgr.H00216, Eucgr.I02081, Eucgr.E02403, Eucgr.J02173, Eucgr.G02425, Eucgr.F03100, Eucgr.D00323, Eucgr.H02120, Eucgr.E01765, Eucgr.D01016, Eucgr.F03957, Eucgr.H03284, Eucgr.F03800, Eucgr.L00810, Eucgr.H00518,
Eucgr.E03685, Eucgr.I02748, Eucgr.K03198, Eucgr.B01575, Eucgr.I01410, Eucgr.B01740, Eucgr.A01217, Eucgr.J00051, Eucgr.C00357, Eucgr.D01776, Eucgr.A01969, Eucgr.A02098, Eucgr.L01652, Eucgr.K02886, Eucgr.A02806, Eucgr.A02135, Eucgr.G02444, Eucgr.E03901, Eucgr.L02912, Eucgr.L01927, Eucgr.B01717, Eucgr.G03153, Eucgr.D01894, Eucgr.C00459, Eucgr.H01863,
Eucgr.B02820, Eucgr.E00558, Eucgr.B02694, Eucgr.H05086, Eucgr.H01621, Eucgr.L02186, Eucgr.D00706, Eucgr.B01177, Eucgr.E00349, Eucgr.F01530, Eucgr.F00642, Eucgr.E00461, Eucgr.J01326, Eucgr.L01678, Eucgr.H04815, Eucgr.H00498, Eucgr.H01798, Eucgr.J00486, Eucgr.F00384, Eucgr.F01187, Eucgr.C01406, Eucgr.I01134, Eucgr.J02365, Eucgr.K00897, Eucgr.J02540,
Eucgr.F00579, Eucgr.H03380, Eucgr.K00427, Eucgr.L00008, Eucgr.E01015, Eucgr.H00724, Eucgr.C03408, Eucgr.D02141, Eucgr.F00330, Eucgr.J00631, Eucgr.B02757, Eucgr.A02437, Eucgr.H04545, Eucgr.E00528, Eucgr.A01189, Eucgr.J00203, Eucgr.C02844, Eucgr.C00224, Eucgr.A02260, Eucgr.H01015, Eucgr.B00102, Eucgr.G01072, Eucgr.B03888, Eucgr.J01506, Eucgr.A01407,
Eucgr.F03296, Eucgr.B03027, Eucgr.C03187, Eucgr.F00400, Eucgr.A02706, Eucgr.A00356, Eucgr.F02761, Eucgr.K00442, Eucgr.E04064, Eucgr.H02449, Eucgr.L00782, Eucgr.F01658, Eucgr.I00900, Eucgr.F04480, Eucgr.D01291, Eucgr.K02879, Eucgr.K02493, Eucgr.H00731, Eucgr.K00740, Eucgr.A01168, Eucgr.J01457, Eucgr.I00540, Eucgr.D00451, Eucgr.C02236, Eucgr.A00969,
Eucgr.K02679, Eucgr.K03580, Eucgr.I01268, Eucgr.F00428, Eucgr.H03700, Eucgr.K01057, Eucgr.L01872, Eucgr.K03197, Eucgr.F04274, Eucgr.K02202, Eucgr.K03207, Eucgr.D00185, Eucgr.C03045, Eucgr.F00600, Eucgr.H02678, Eucgr.L02761, Eucgr.B00441, Eucgr.I00902, Eucgr.E00244, Eucgr.H04653, Eucgr.G02874, Eucgr.B03604, Eucgr.C03677, Eucgr.F01512, Eucgr.I00298,
Eucgr.A00638, Eucgr.F04401, Eucgr.F00223, Eucgr.H04561, Eucgr.F02840, Eucgr.A01488, Eucgr.I01418, Eucgr.K00129, Eucgr.A01128, Eucgr.B03894, Eucgr.C03470, Eucgr.I01006, Eucgr.I02619, Eucgr.E00035, Eucgr.C02851, Eucgr.K02241, Eucgr.L02491, Eucgr.L00132, Eucgr.H03281, Eucgr.A01406, Eucgr.K00979, Eucgr.E01677, Eucgr.L03342, Eucgr.D01859, Eucgr.K03195,
Eucgr.J01288, Eucgr.H02279, Eucgr.H00039, Eucgr.K01049, Eucgr.H01952, Eucgr.H00777, Eucgr.H04620, Eucgr.F00205, Eucgr.D01947, Eucgr.B00732, Eucgr.G01527, Eucgr.C03460, Eucgr.L03668, Eucgr.A02418, Eucgr.F02098, Eucgr.H02297, Eucgr.K02800, Eucgr.K02764, Eucgr.L01925, Eucgr.A02451, Eucgr.J00012, Eucgr.H02568, Eucgr.I01084, Eucgr.H04616, Eucgr.K01196,
Eucgr.J00939, Eucgr.E01012, Eucgr.J00271, Eucgr.G02304, Eucgr.H03399, Eucgr.G03246, Eucgr.A00867, Eucgr.A02867, Eucgr.G01057, Eucgr.C00894, Eucgr.J00943, Eucgr.K00391, Eucgr.F00371, Eucgr.A02599, Eucgr.D01371, Eucgr.B01486, Eucgr.F02587, Eucgr.B02862, Eucgr.G02724, Eucgr.G01464, Eucgr.K00457, Eucgr.H04076, Eucgr.B02807, Eucgr.K02641, Eucgr.L01813,
Eucgr.E04047, Eucgr.F03758, Eucgr.I01154, Eucgr.C02579, Eucgr.D00815, Eucgr.K03468, Eucgr.B03534, Eucgr.H04303, Eucgr.L00418, Eucgr.F00490, Eucgr.D00705, Eucgr.B00638, Eucgr.B02501, Eucgr.D00300, Eucgr.I02291, Eucgr.C04062, Eucgr.B01479, Eucgr.L02569, Eucgr.B01710, Eucgr.F01100, Eucgr.B02534, Eucgr.H03075, Eucgr.D02277, Eucgr.F00552, Eucgr.F01000,
Eucgr.J02697, Eucgr.F00629, Eucgr.I00276, Eucgr.J00957, Eucgr.L00935, Eucgr.H01768, Eucgr.B03294, Eucgr.G01062, Eucgr.C03023, Eucgr.A01019, Eucgr.I02057, Eucgr.C03729, Eucgr.J00639, Eucgr.E02387, Eucgr.H00438, Eucgr.D00339, Eucgr.H01753, Eucgr.I01153, Eucgr.F01726, Eucgr.F01867, Eucgr.J00488, Eucgr.I01669, Eucgr.H01478, Eucgr.B01905, Eucgr.B02226,
Eucgr.I02136, Eucgr.D02312, Eucgr.L00183, Eucgr.C00833, Eucgr.F00973, Eucgr.H00053, Eucgr.J00389, Eucgr.H03357, Eucgr.H00570, Eucgr.B00224, Eucgr.I02051, Eucgr.I01785, Eucgr.F03285, Eucgr.A00492, Eucgr.G02080, Eucgr.F02130, Eucgr.B00140, Eucgr.B02383, Eucgr.G03419, Eucgr.D00053, Eucgr.H04660, Eucgr.I01007, Eucgr.H04240, Eucgr.C03433, Eucgr.I02451,
Eucgr.F01161, Eucgr.A00640, Eucgr.F03784, Eucgr.D02412, Eucgr.A00503, Eucgr.E01593, Eucgr.F03333, Eucgr.I01011, Eucgr.C02804, Eucgr.D02214, Eucgr.A01204, Eucgr.C03882, Eucgr.J02930, Eucgr.F00329, Eucgr.F00187, Eucgr.K01499, Eucgr.B01324, Eucgr.J01262, Eucgr.K01372, Eucgr.G00513, Eucgr.J00225, Eucgr.H01702, Eucgr.F01707, Eucgr.L03392, Eucgr.B03205,
Eucgr.B03908, Eucgr.H02914, Eucgr.A00514, Eucgr.E00619, Eucgr.B03509, Eucgr.C00898, Eucgr.H02092, Eucgr.C01126, Eucgr.A01303, Eucgr.H02402, Eucgr.G01689, Eucgr.G03284, Eucgr.A01262, Eucgr.K02881, Eucgr.B03882, Eucgr.F03572, Eucgr.G01952, Eucgr.D00489, Eucgr.B00174, Eucgr.C03056, Eucgr.H02963, Eucgr.F03211, Eucgr.K02887, Eucgr.C00674, Eucgr.G03212,
Eucgr.A00491, Eucgr.F03877, Eucgr.I01074, Eucgr.H01368, Eucgr.B00615, Eucgr.B03552, Eucgr.A00833, Eucgr.L01042, Eucgr.G02583, Eucgr.B00651, Eucgr.E00036, Eucgr.B01439, Eucgr.C00189, Eucgr.G00080, Eucgr.A00216, Eucgr.J02316, Eucgr.B00447, Eucgr.L02920, Eucgr.I01670, Eucgr.L02857, Eucgr.B03732, Eucgr.J00392, Eucgr.F03880, Eucgr.J02452, Eucgr.G00653,
Eucgr.B03937, Eucgr.C00742, Eucgr.H04968, Eucgr.E00032, Eucgr.G00723, Eucgr.L02568, Eucgr.L02495, Eucgr.D02186, Eucgr.H04285, Eucgr.F04229, Eucgr.C04400, Eucgr.I00694, Eucgr.E01262, Eucgr.A01834, Eucgr.I00009, Eucgr.B01083, Eucgr.D00128, Eucgr.D00928, Eucgr.J01124, Eucgr.H00611, Eucgr.B02091, Eucgr.H00057, Eucgr.L00780, Eucgr.H04433, Eucgr.F01428,
Eucgr.F02400, Eucgr.A02567, Eucgr.F03815, Eucgr.B02764, Eucgr.D00811, Eucgr.F01444, Eucgr.D02324, Eucgr.A01471, Eucgr.C00676, Eucgr.I02094, Eucgr.F00132, Eucgr.B03582, Eucgr.G01121, Eucgr.H03471, Eucgr.C01396, Eucgr.I00360, Eucgr.A01244, Eucgr.D00955, Eucgr.H03114, Eucgr.F00115, Eucgr.G00408, Eucgr.G01238, Eucgr.A02045, Eucgr.J00785, Eucgr.F02149,
Eucgr.H03650, Eucgr.C02113, Eucgr.D00488, Eucgr.I00442, Eucgr.D01028, Eucgr.A02711, Eucgr.K01048, Eucgr.F02046, Eucgr.D01613, Eucgr.B01096, Eucgr.H03649, Eucgr.K00145, Eucgr.H01256, Eucgr.L03581, Eucgr.D00655, Eucgr.D00853, Eucgr.D00416, Eucgr.D00679, Eucgr.F00455, Eucgr.F00373, Eucgr.J03196, Eucgr.F02124, Eucgr.K03422, Eucgr.E00833, Eucgr.F01502,
Eucgr.E02789, Eucgr.H03398, Eucgr.K00750, Eucgr.A00714, Eucgr.G02825, Eucgr.H00972, Eucgr.H01344, Eucgr.I02731, Eucgr.I02336, Eucgr.J00343, Eucgr.A02677, Eucgr.K02868, Eucgr.H03970, Eucgr.F03840, Eucgr.A02858, Eucgr.F01611, Eucgr.J02305, Eucgr.F03986, Eucgr.J00460, Eucgr.E03358, Eucgr.A00869, Eucgr.A02447, Eucgr.D02651, Eucgr.H00137, Eucgr.H00970,
Eucgr.B00865, Eucgr.E00482, Eucgr.D02370, Eucgr.B02280, Eucgr.J01431, Eucgr.B01503, Eucgr.I01478, Eucgr.K00295, Eucgr.F03458, Eucgr.L02926, Eucgr.K01821, Eucgr.B02733, Eucgr.H02157, Eucgr.L00142, Eucgr.I02295, Eucgr.H03057, Eucgr.K03002, Eucgr.K00209, Eucgr.D01238, Eucgr.I00302, Eucgr.J01833, Eucgr.L02026, Eucgr.H04409, Eucgr.I02009, Eucgr.B03782,
Eucgr.K01222, Eucgr.H04600, Eucgr.E01623, Eucgr.L03510, Eucgr.F00193, Eucgr.D01856, Eucgr.A00778, Eucgr.I00033, Eucgr.B03641, Eucgr.F02993, Eucgr.D02334, Eucgr.B04014, Eucgr.A00077, Eucgr.C00651, Eucgr.D00668, Eucgr.F00221, Eucgr.E00799, Eucgr.G00474, Eucgr.K01035, Eucgr.K03333, Eucgr.A00214, Eucgr.B02861, Eucgr.J02596, Eucgr.F01770, Eucgr.F03241,
Eucgr.D01324, Eucgr.B02029, Eucgr.A00373, Eucgr.G01186, Eucgr.F03865, Eucgr.G02994, Eucgr.I00432, Eucgr.A02731, Eucgr.E01595, Eucgr.F00808, Eucgr.C00637, Eucgr.F04031, Eucgr.C03004, Eucgr.J02520, Eucgr.G02960, Eucgr.E00328, Eucgr.L01590, Eucgr.G00650, Eucgr.K00154, Eucgr.J01703, Eucgr.K02596, Eucgr.F01754, Eucgr.F01368, Eucgr.B02915, Eucgr.D02207,
Eucgr.J00890, Eucgr.H00297, Eucgr.C02889, Eucgr.K02802, Eucgr.B03640, Eucgr.E00909, Eucgr.K03209, Eucgr.A01371, Eucgr.F01857, Eucgr.F02906, Eucgr.J01509, Eucgr.F00630, Eucgr.H00105, Eucgr.I01054, Eucgr.E01713, Eucgr.A01806, Eucgr.C00650, Eucgr.J00816, Eucgr.J02254, Eucgr.K00103, Eucgr.H02170, Eucgr.K00799, Eucgr.H00938, Eucgr.H00257, Eucgr.H05070,
Eucgr.I01537, Eucgr.I00740, Eucgr.H02635, Eucgr.F01693, Eucgr.B03018, Eucgr.A01184, Eucgr.H02898, Eucgr.H02957, Eucgr.H02977, Eucgr.I02389, Eucgr.F00328, Eucgr.E01242, Eucgr.G02885, Eucgr.B00381, Eucgr.J00991, Eucgr.J02083, Eucgr.H04242, Eucgr.B03414, Eucgr.J00865, Eucgr.K01365, Eucgr.F00759, Eucgr.L01377, Eucgr.F03192, Eucgr.F02668, Eucgr.G02490,
Eucgr.D00704, Eucgr.H05063, Eucgr.I00604, Eucgr.L02390, Eucgr.G00045, Eucgr.A02102, Eucgr.H00001, Eucgr.H04160, Eucgr.G00519, Eucgr.A01002, Eucgr.I00630, Eucgr.K00375, Eucgr.C00062, Eucgr.C00348, Eucgr.B03498, Eucgr.L02768, Eucgr.A02203, Eucgr.A02188, Eucgr.F03092, Eucgr.F01612, Eucgr.D01126, Eucgr.I00731, Eucgr.J00590, Eucgr.I02310, Eucgr.K02208,
Eucgr.L02935, Eucgr.F01427, Eucgr.H03488, Eucgr.G02969, Eucgr.B03910, Eucgr.D01692, Eucgr.I02142, Eucgr.K02126, Eucgr.H03059, Eucgr.B00358, Eucgr.H05088, Eucgr.G02814, Eucgr.H01659, Eucgr.J02805, Eucgr.A00717, Eucgr.I02629, Eucgr.H04312, Eucgr.C02301, Eucgr.J00969, Eucgr.I00047, Eucgr.L00144, Eucgr.K01496, Eucgr.L00421, Eucgr.G02571, Eucgr.C02253,
Eucgr.K01841, Eucgr.B03590, Eucgr.D01247, Eucgr.A01970, Eucgr.H02098, Eucgr.K02103, Eucgr.H01039, Eucgr.B03284, Eucgr.F03794, Eucgr.K00238, Eucgr.G02989, Eucgr.C01968, Eucgr.L00542, Eucgr.H02596, Eucgr.G01593, Eucgr.D01395, Eucgr.H01834, Eucgr.B01590, Eucgr.J02230, Eucgr.J01280, Eucgr.F00053, Eucgr.H00285, Eucgr.G00514, Eucgr.K02567, Eucgr.I02118,
Eucgr.J00965, Eucgr.G01045, Eucgr.H01915, Eucgr.E00065, Eucgr.H04052, Eucgr.K01813, Eucgr.I02661, Eucgr.H00812, Eucgr.F01471, Eucgr.H04811, Eucgr.D01093, Eucgr.F02493, Eucgr.D01717, Eucgr.D00017, Eucgr.H01991, Eucgr.G01436, Eucgr.B00321, Eucgr.F03247, Eucgr.E02787, Eucgr.H01069, Eucgr.D02654, Eucgr.E02420, Eucgr.E03257, Eucgr.F00484, Eucgr.H04967,
Eucgr.F01425, Eucgr.D00136, Eucgr.E03415, Eucgr.H04399, Eucgr.I02691, Eucgr.G01735, Eucgr.F00612, Eucgr.J03105, Eucgr.E01095, Eucgr.B01988, Eucgr.I00897, Eucgr.J01364, Eucgr.H00722, Eucgr.A02376, Eucgr.G02318, Eucgr.G01450, Eucgr.F00190, Eucgr.E00015, Eucgr.A00875, Eucgr.C01043, Eucgr.H04417, Eucgr.B03429, Eucgr.I01534, Eucgr.E00555, Eucgr.F01548,
Eucgr.D01840, Eucgr.C00311, Eucgr.K03182, Eucgr.B00462, Eucgr.J02973, Eucgr.B02519, Eucgr.F04341, Eucgr.J02225, Eucgr.B00533, Eucgr.K03469, Eucgr.K03570, Eucgr.G03032, Eucgr.B00172, Eucgr.D00281, Eucgr.L03582, Eucgr.J01924, Eucgr.A02665, Eucgr.K00927, Eucgr.L00139, Eucgr.B00342, Eucgr.L00133, Eucgr.H04799, Eucgr.A01194, Eucgr.E00495, Eucgr.H05092,
Eucgr.K03482, Eucgr.F03105, Eucgr.K01639, Eucgr.E02357, Eucgr.H03920, Eucgr.K02883, Eucgr.A00938, Eucgr.J03133, Eucgr.F02986, Eucgr.J01381, Eucgr.L02787, Eucgr.E00144, Eucgr.B03013, Eucgr.L01909, Eucgr.H04122, Eucgr.A00331, Eucgr.F01129, Eucgr.C04174, Eucgr.F03658, Eucgr.A00905, Eucgr.I01916, Eucgr.F04348, Eucgr.D01095, Eucgr.H02964, Eucgr.I01360,
Eucgr.J01191, Eucgr.C00771, Eucgr.H04082, Eucgr.F02043, Eucgr.K02859, Eucgr.E00858, Eucgr.E00968, Eucgr.E01592, Eucgr.L01735, Eucgr.H04473, Eucgr.D00835, Eucgr.C00807, Eucgr.G02306, Eucgr.E00888, Eucgr.D02637, Eucgr.E01326, Eucgr.K03177, Eucgr.L00134, Eucgr.H00754, Eucgr.B02887, Eucgr.F02096, Eucgr.D01798, Eucgr.I00707, Eucgr.C01098, Eucgr.B02475,
Eucgr.I01243, Eucgr.H03304, Eucgr.D02382, Eucgr.K00758, Eucgr.B00649, Eucgr.D01054, Eucgr.I00720, Eucgr.B00394, Eucgr.F01604, Eucgr.F03495, Eucgr.B03165, Eucgr.B02760, Eucgr.F04381, Eucgr.H02889, Eucgr.D02247, Eucgr.A00607, Eucgr.I01519, Eucgr.I01632, Eucgr.B01595, Eucgr.D01428, Eucgr.D00314, Eucgr.H03278, Eucgr.C02894, Eucgr.J03025, Eucgr.E00372,
Eucgr.G03031, Eucgr.J03035, Eucgr.K03328, Eucgr.C02126, Eucgr.G01119, Eucgr.A02790, Eucgr.G00246, Eucgr.C03118, Eucgr.J02536, Eucgr.E03957, Eucgr.F01119, Eucgr.B02335, Eucgr.H04665, Eucgr.D02430, Eucgr.D02191, Eucgr.H01781, Eucgr.G00993, Eucgr.A02843, Eucgr.B00620, Eucgr.H02492, Eucgr.E01608, Eucgr.J00766, Eucgr.B03734, Eucgr.I02740, Eucgr.D02072,
Eucgr.H00117, Eucgr.K02710, Eucgr.J01168, Eucgr.G01324, Eucgr.B02155, Eucgr.K00059, Eucgr.F02502, Eucgr.K03169, Eucgr.J00542, Eucgr.F00048, Eucgr.B01123, Eucgr.F00331, Eucgr.F01791, Eucgr.F03703, Eucgr.F04345, Eucgr.K01310, Eucgr.E01247, Eucgr.H04829, Eucgr.F01963, Eucgr.L03204, Eucgr.F00102, Eucgr.F01950, Eucgr.A00686, Eucgr.I00763, Eucgr.G02307,
Eucgr.B00621, Eucgr.A01865, Eucgr.E03951, Eucgr.F01041, Eucgr.J00068, Eucgr.A01930, Eucgr.H04056, Eucgr.F02227, Eucgr.E03948, Eucgr.H02956, Eucgr.B00617, Eucgr.I00924, Eucgr.C04322, Eucgr.B03229, Eucgr.G01292, Eucgr.D02095, Eucgr.J02332, Eucgr.E00102, Eucgr.A02413, Eucgr.E04230, Eucgr.G02653, Eucgr.G02057, Eucgr.K00333, Eucgr.H00470, Eucgr.G01458,
Eucgr.A01527, Eucgr.C00240, Eucgr.B02098, Eucgr.B03591, Eucgr.B02993, Eucgr.J02074, Eucgr.F01861, Eucgr.H00537, Eucgr.H04106, Eucgr.K03077, Eucgr.F02718, Eucgr.H03078, Eucgr.B02851, Eucgr.F02776, Eucgr.E00679, Eucgr.G01461, Eucgr.K00574, Eucgr.A02430, Eucgr.F02968, Eucgr.G03063, Eucgr.K02895, Eucgr.F04124, Eucgr.C00012, Eucgr.L02187, Eucgr.F00752,
Eucgr.G01240, Eucgr.F00791, Eucgr.D00638, Eucgr.H02997, Eucgr.B02362, Eucgr.B01304, Eucgr.F01781, Eucgr.H04391, Eucgr.J00738, Eucgr.K03541, Eucgr.G02521, Eucgr.J01300, Eucgr.G03222, Eucgr.K01502, Eucgr.G03056, Eucgr.B03067, Eucgr.D01764, Eucgr.B02905, Eucgr.A02700, Eucgr.J02821, Eucgr.B02726, Eucgr.G02723, Eucgr.I02610, Eucgr.L03148, Eucgr.C01716,
Eucgr.K00202, Eucgr.K01818, Eucgr.J02080, Eucgr.C01472, Eucgr.D02562, Eucgr.H03074, Eucgr.K02224, Eucgr.F02310, Eucgr.C00118, Eucgr.H01544, Eucgr.B02259, Eucgr.F03197, Eucgr.F00641, Eucgr.F03576, Eucgr.L02278, Eucgr.F00001, Eucgr.I01161, Eucgr.E00577, Eucgr.F02480, Eucgr.K01127, Eucgr.I01482, Eucgr.C00770, Eucgr.J00966, Eucgr.J02690
